UMP biosynthesis via de novo pathway in Thioclava indica

Class: Pyrimidine metabolism. Proteins placed by automatic annotation (unreviewed entries).

Sub-pathway: (S)-dihydroorotate from bicarbonate
Step 1 of 3: carbamoyl-phosphate synthase (glutamine-hydrolyzing) (EC 6.3.5.5); glutaminase (EC 3.5.1.2). Genes: carA (DT23_15435, A0A074KED7)
  hydrogencarbonate + L-glutamine + 2 ATP + H2O = carbamoyl phosphate + L-glutamate + 2 ADP + phosphate + 2 H(+) [RHEA:18633]
  L-glutamine + H2O = L-glutamate + NH4(+) [RHEA:15889]
Step 1 of 3: carbamoyl-phosphate synthase (glutamine-hydrolyzing) (EC 6.3.5.5); carbamoyl-phosphate synthase (ammonia) (EC 6.3.4.16). Genes: carB (DT23_14075, A0A074JRJ0)
  hydrogencarbonate + L-glutamine + 2 ATP + H2O = carbamoyl phosphate + L-glutamate + 2 ADP + phosphate + 2 H(+) [RHEA:18633]
  hydrogencarbonate + NH4(+) + 2 ATP = carbamoyl phosphate + 2 ADP + phosphate + 2 H(+) [RHEA:18029]
Step 2 of 3: aspartate carbamoyltransferase (EC 2.1.3.2). Genes: pyrB (DT23_14025, A0A074JRI3)
  carbamoyl phosphate + L-aspartate = N-carbamoyl-L-aspartate + phosphate + H(+) [RHEA:20013]
Step 3 of 3: dihydroorotase (EC 3.5.2.3). Genes: pyrC (DT23_03920, A0A074JNP5)
  (S)-dihydroorotate + H2O = N-carbamoyl-L-aspartate + H(+) [RHEA:24296]

Sub-pathway: orotate from (S)-dihydroorotate (quinone route)
Step 1 of 1: dihydroorotate dehydrogenase (quinone) (EC 1.3.5.2). Genes: DT23_11750 (A0A074JYB0)
  (S)-dihydroorotate + a quinone = orotate + a quinol [RHEA:30187]

Sub-pathway: UMP from orotate
Step 1 of 2: orotate phosphoribosyltransferase (EC 2.4.2.10). Genes: pyrE (DT23_03915, A0A074JTM8)
  orotidine 5'-phosphate + diphosphate = orotate + 5-phospho-alpha-D-ribose 1-diphosphate [RHEA:10380]
Step 2 of 2: orotidine-5'-phosphate decarboxylase (EC 4.1.1.23). Genes: pyrF (DT23_10430, A0A074K065)
  orotidine 5'-phosphate + H(+) = UMP + CO2 [RHEA:11596]
